Pathway: Ubiquinone and other terpenoid-quinone biosynthesis - Thiovibrio sp. Mzg5
KEGG pathway thiv00130
Organism: Thiovibrio sp. Mzg5
The steps and any description are KEGG's general ones. This genome's genes are matched to them by orthology.
Only part of this genome's gene assignments is listed here.
Class: Metabolism > Metabolism of cofactors and vitamins

Reactions
* Phylloquinone => Phylloquinol. Phylloquinone + NADH + H+ <=> Phylloquinol + NAD+ (R03816, EC 1.6.5.2). Catalysed by NAD(P)H dehydrogenase (quinone): MDB5_24090.
* Menaquinone => Menaquinol. Menaquinone + H+ + NADH <=> Menaquinol + NAD+ (R02964, EC 1.6.5.2). Catalysed by NAD(P)H dehydrogenase (quinone): MDB5_24090.
